AMP biosynthesis via de novo pathway in Pontibacter flavimaris

Class: Purine metabolism. Proteins placed by automatic annotation (unreviewed entries).

Sub-pathway: AMP from IMP
Step 1 of 2: adenylosuccinate synthase (EC 6.3.4.4). Genes: purA (A3841_02715, A0A1Q5PBB3)
  IMP + L-aspartate + GTP = N(6)-(1,2-dicarboxyethyl)-AMP + GDP + phosphate + 2 H(+) [RHEA:15753]
Step 2 of 2: adenylosuccinate lyase (EC 4.3.2.2). Genes: A3841_00715 (A0A1Q5PC16)
  N(6)-(1,2-dicarboxyethyl)-AMP = fumarate + AMP [RHEA:16853]
  (2S)-2-[5-amino-1-(5-phospho-beta-D-ribosyl)imidazole-4-carboxamido]succinate = 5-amino-1-(5-phospho-beta-D-ribosyl)imidazole-4-carboxamide + fumarate [RHEA:23920]
